Organism: Aegilops umbellulata

Inferred computationally, by protein orthology, from the curated rice pathway; names of forms and residue numbers follow that pathway's proteins.

Steps in order:

Step 1: L-Glu converts to NAcGlu
Reaction: L-Glu + Ac-CoA → NAcGlu + CoA-SH
Takes place in: plastid stroma
Catalysed by: AeUmb.TA1851.r1.7UG0004320, L-glutamate N-acetyltransferase activity, acting on acetyl-CoA as donor (EC 2.3.1.1)
Where:
  L-Glu = L-glutamate(1-)
  Ac-CoA = acetyl-CoA(4-)
  NAcGlu = N-acetyl-L-glutamic acid
  CoA-SH = coenzyme A(4-)
Next: step 2

Step 2: Conversion of NAcGlu to N-acetylglutamyl phosphate
Reaction: NAcGlu + ATP → N-acetylglutamyl-phosphate + ADP
Takes place in: plastid stroma
Catalysed by: Acetylglutamate kinase, acetylglutamate kinase activity (EC 2.7.2.8)
Where:
  N-acetylglutamyl-phosphate = N-acetyl-L-gamma-glutamyl phosphate
  Acetylglutamate kinase = any of AeUmb.TA1851.r1.4UG0016600, AeUmb.TA1851.r1.2UG0027270
Next: step 3

Step 3: Conversion of N-acetylglutamyl phosphate to N-acetyl-L-glutamate-5-semialdehyde
Reaction: N-acetylglutamyl-phosphate + NADPH → N-acetyl-L-glutamate 5-semialdehyde + NADP+ + Pi
Takes place in: plastid stroma
Catalysed by: AeUmb.TA1851.r1.6UG0009020, N-acetyl-gamma-glutamyl-phosphate reductase (NADP+) activity (EC 1.2.1.38)
Where:
  N-acetyl-L-glutamate 5-semialdehyde = 2-acetamido-5-oxopentanoic acid
Next: step 4

Step 4: Conversion of L-Glu to N-acetyl-L-ornithine
Reaction: L-Glu + N-acetyl-L-glutamate 5-semialdehyde → N-acetyl-L-ornithine + 2OG
Takes place in: plastid stroma
Catalysed by: AeUmb.TA1851.r1.1UG0007510, aspartate-semialdehyde dehydrogenase (NADP+) activity (EC 1.2.1.11)
Where:
  N-acetyl-L-ornithine = N(2)-acetyl-L-ornithine
  2OG = 2-oxoglutarate(2-)
Next: step 5, step 6

Step 5: Synthesis of L-Ornithine catalyzed by acetyltransferase
Reaction: N-acetyl-L-ornithine + L-Glu → L-Orn + NAcGlu
Takes place in: plastid stroma
Catalysed by: AeUmb.TA1851.r1.4UG0032010, L-glutamate N-acetyltransferase activity, acting on acetyl-L-ornithine as donor (EC 2.3.1.35)
Where:
  L-Orn = L-ornithinium(1+)
Next: step 7
Leads on, in another pathway, to: ornithine carbamoyltransferase; Ornithine carbamoyltransferase; ornithine carbamoyltransferase (L-ornithine to L-citrulline)

Step 6: Synthesis of L-Ornithine catalyzed by deacetylase
Reaction: N-acetyl-L-ornithine + H2O → L-Orn + CH3COO-
Takes place in: plastid stroma
Catalysed by: AeUmb.TA1851.r1.4UG0015370, acetylornithine deacetylase activity (EC 3.5.1.16)
Where:
  CH3COO- = acetic acid
Next: step 7
Leads on, in another pathway, to: ornithine carbamoyltransferase; ornithine carbamoyltransferase (L-ornithine to L-citrulline)

Step 7: Conversion of L-Ornithine to L-citrulline
Reaction: L-Orn + CAP → L-Cit + Pi
Takes place in: plastid stroma
Catalysed by: AeUmb.TA1851.r1.4UG0014520, ornithine carbamoyltransferase activity (EC 2.1.3.3)
Where:
  CAP = carbamoyl phosphate
  L-Cit = L-citrulline zwitterion
Follows, from another pathway: arginase
Next: step 8

Step 8: Conversion of L-citrulline to L-argininosuccinate
Reaction: L-Asp + L-Cit + ATP → N-(L-Arginino)succinate + PPi + adenosine 5'-monophosphate
Takes place in: plastid stroma
Catalysed by: AeUmb.TA1851.r1.1UG0024010, argininosuccinate synthase activity (EC 6.3.4.5)
Where:
  L-Asp = L-aspartate(1-)
  N-(L-Arginino)succinate = (N(omega)-L-arginino)succinate(1-)

Members (9): AeUmb.TA1851.r1.1UG0007510, AeUmb.TA1851.r1.1UG0024010, AeUmb.TA1851.r1.2UG0027270, AeUmb.TA1851.r1.4UG0014520, AeUmb.TA1851.r1.4UG0015370, AeUmb.TA1851.r1.4UG0016600, AeUmb.TA1851.r1.4UG0032010, AeUmb.TA1851.r1.6UG0009020, AeUmb.TA1851.r1.7UG0004320

Pathway: Arginine biosynthesis
Plant Reactome R-AUM-1119263; GO: obsolete L-arginine biosynthetic process via ornithine (GO:0042450)

Part of: Amino acid biosynthesis